D-Alanine metabolism in unclassified Clostridiales 5 (metagenomic species pangenome msp_0487)
Subsystem of Gut microbiome atlas model msp_0487, a genome-scale metabolic model of unclassified Clostridiales 5 (metagenomic species pangenome msp_0487). It holds 3 reactions.
The model file names no subsystems; reactions are grouped by the subsystem or pathway that their identifiers have in BiGG, VMH, KEGG or MetaCyc, so a group may be only a fragment of its pathway.

reaction | equation | compartment | EC | gene rule | PMID
rxn00283: L-Alanine racemase | L-Alanine <=> D-Alanine | cytosol | 5.1.1.1 | - | -
rxn00851: D-AlanineD-Alanine ligase (ADP-forming) | ATP + 2 D-Alanine => ADP + Phosphate + H+ + Ala-Ala | cytosol | 6.3.2.4 | - | -
rxn06227: D-Alanine:poly(ribitol phosphate) ligase (AMP-forming) | ATP + D-Alanine + (Ribitol phosphate)n <=> PPi + AMP + O-D-Alanyl-poly(ribitol phosphate) | cytosol | 6.1.1.13 | - | -